Prephenate biosynthesis in Plasmodiophora brassicae

Class: Metabolic intermediate biosynthesis. Proteins placed by automatic annotation (unreviewed entries).

Sub-pathway: prephenate from chorismate
Step 1 of 1: chorismate mutase (EC 5.4.99.5). Genes: PBRA_001378 (A0A0G4IW52)
  chorismate = prephenate [RHEA:13897]
